# Chlorocyclohexane and chlorobenzene degradation - Flagellatimonas centrodinii
KEGG pathway fce00361
Organism: Flagellatimonas centrodinii (Prokaryotes > Bacteria > other Gammaproteobacteria > Flagellatimonas)
Derived from the reference map by orthology, which does not show that the pathway is active here.
Class: Metabolism > Xenobiotics biodegradation and metabolism

Reactions
  1,3,4,6-Tetrachloro-1,4-cyclohexadiene => 2,4,5-Trichloro-2,5-cyclohexadiene-1-ol. 1,3,4,6-Tetrachloro-1,4-cyclohexadiene + H2O <=> 2,4,5-Trichloro-2,5-cyclohexadiene-1-ol + Hydrochloric acid (R05369, EC 3.8.1.5). Catalysed by haloalkane dehalogenase: JN531_008665, JN531_014015.
  2,4,5-Trichloro-2,5-cyclohexadiene-1-ol => 2,5-Dichloro-2,5-cyclohexadiene-1,4-diol. 2,4,5-Trichloro-2,5-cyclohexadiene-1-ol + H2O <=> 2,5-Dichloro-2,5-cyclohexadiene-1,4-diol + Hydrochloric acid (R05370, EC 3.8.1.5). Catalysed by haloalkane dehalogenase: JN531_008665, JN531_014015.
  2,5-Dichloro-carboxymethylenebut-2-en-4-olide => 2,5-Dichloro-4-oxohex-2-enedioate. 2,5-Dichloro-carboxymethylenebut-2-en-4-olide + H2O <=> 2,5-Dichloro-4-oxohex-2-enedioate (R06835, EC 3.1.1.45). Catalysed by carboxymethylenebutenolidase: JN531_014080.
  cis-2-Chloro-4-carboxymethylenebut-2-en-1,4-olide => 2-Chloromaleylacetate. cis-2-Chloro-4-carboxymethylenebut-2-en-1,4-olide + H2O <=> 2-Chloromaleylacetate (R05511, EC 3.1.1.45). Catalysed by carboxymethylenebutenolidase: JN531_014080.
  trans-4-Carboxymethylenebut-2-en-4-olide => 2-Maleylacetate. trans-4-Carboxymethylenebut-2-en-4-olide + H2O <=> 2-Maleylacetate (R06838, EC 3.1.1.45). Catalysed by carboxymethylenebutenolidase: JN531_014080.
  cis-4-Carboxymethylenebut-2-en-4-olide => 2-Maleylacetate. cis-4-Carboxymethylenebut-2-en-4-olide + H2O <=> 2-Maleylacetate (R03893, EC 3.1.1.45). Catalysed by carboxymethylenebutenolidase: JN531_014080.
  Protoanemonin => cis-Acetylacrylate. Protoanemonin + H2O <=> cis-Acetylacrylate (R05510, EC 3.1.1.45). Catalysed by carboxymethylenebutenolidase: JN531_014080.
  beta-1,2,3,4,5,6-Hexachlorocyclohexane => beta-2,3,4,5,6-Pentachlorocyclohexanol. beta-1,2,3,4,5,6-Hexachlorocyclohexane + H2O <=> beta-2,3,4,5,6-Pentachlorocyclohexanol + Hydrochloric acid (R07669, EC 3.8.1.5). Catalysed by haloalkane dehalogenase: JN531_008665, JN531_014015.
  beta-2,3,4,5,6-Pentachlorocyclohexanol => beta-2,3,5,6-Tetrachloro-1,4-cyclohexanediol. beta-2,3,4,5,6-Pentachlorocyclohexanol + H2O <=> beta-2,3,5,6-Tetrachloro-1,4-cyclohexanediol + Hydrochloric acid (R07670, EC 3.8.1.5). Catalysed by haloalkane dehalogenase: JN531_008665, JN531_014015.
  2,3,5-Trichlorodienelactone => 2,3,5-Trichloromaleylacetate. 2,3,5-Trichlorodienelactone + H2O <=> 2,3,5-Trichloromaleylacetate (R09136, EC 3.1.1.45). Catalysed by carboxymethylenebutenolidase: JN531_014080.
